Organism: Zea mays
Source: MapMan bin assignment (MapMan store resource 537)

Genes assigned to this bin (1):
- LOC100191749 (male sterile26)

MapMan bin: Cell wall organisation > sporopollenin > biosynthesis > long-chain fatty acid hydroxylase (CYP704B)
Identifier: 21.8.1.8
Parent bin: Cell wall organisation > sporopollenin > biosynthesis
